Ureide biosynthesis

Organism: Digitaria exilis
Source: Plant Reactome R-DEX-1119407; GO: ureide biosynthetic process (GO:0010137)

Inferred computationally, by protein orthology, from the curated rice pathway; names of forms and residue numbers follow that pathway's proteins.

Part of: Nucleotide metabolism

Steps, following the curated links (steps without a link are placed after those that make their inputs):

Reaction 1: Xanthine dehydrogenase
Reaction: H2O + NAD+ [cytosol] + xanthine [cytosol] → H+ [cytosol] + NADH [cytosol] + urate [cytosol]
Catalyst: Homologues of xanthine dehydrogenase [cytosol], xanthine dehydrogenase activity (EC 1.17.1.4)
Where:
  xanthine = 9H-xanthine
  urate = 7,9-dihydro-1H-purine-2,6,8(3H)-trione
  Homologues of xanthine dehydrogenase = any of Dexi9B01G0030190, Dexi9A01G0031330
Next: step 2

Reaction 2: Urate oxidase
Reaction: H2O + O2 + urate [peroxisomal matrix] → 5-hydroxyisouric acid [peroxisomal matrix] + H2O2 [peroxisomal matrix]
Catalyst: Homologues of uricase [peroxisomal matrix], urate oxidase activity (EC 1.7.3.3)
Where:
  Homologues of uricase = any of Dexi5A01G0033380, Dexi5B01G0033540
Next: step 3

Reaction 3: Hydroxyisourate hydrolase
Reaction: H2O + 5-hydroxyisouric acid [peroxisomal matrix] → 5-hydroxy-2-oxo-4-ureido-2,5-dihydro-1H imidazole-5-carboxylate [peroxisomal matrix]
Catalyst: Homologues of Hydroxyisourate hydrolase [peroxisomal matrix], hydroxyisourate hydrolase activity (EC 3.5.2.17)
Where:
  Homologues of Hydroxyisourate hydrolase = any of Dexi9A01G0033540, Dexi9B01G0032370

Reaction 4: IMP dehydrogenase
Reaction: H2O + NAD+ [plastid stroma] + IMP [plastid stroma] → NADH [plastid stroma] + XMP [plastid stroma]
Catalyst: Homologues of CBS domain containing protein [plastid], IMP dehydrogenase activity (EC 1.1.1.205)
Where:
  XMP = 5'-xanthylate(2-)
  Homologues of CBS domain containing protein = any of Dexi3A01G0004180, Dexi3B01G0004220

Reaction 5: IMP dehydrogenase
Reaction: H2O + NAD+ [peroxisomal matrix] + IMP [peroxisomal matrix] → NADH [peroxisomal matrix] + XMP [peroxisomal matrix]
Catalyst: Homologues of CBS domain containing protein [peroxisomal matrix], IMP dehydrogenase activity (EC 1.1.1.205)

Members (10): Dexi3A01G0004180, Dexi3B01G0004220, Dexi5A01G0033380, Dexi5B01G0033540, Dexi9A01G0006540, Dexi9A01G0031330, Dexi9A01G0033540, Dexi9B01G0006230, Dexi9B01G0030190, Dexi9B01G0032370